Organism: Solanum tuberosum
Source: MapMan bin assignment (Mercator4 v7, UniTato)

Genes assigned to this bin (1):
- Soltu.DM.08G022890

MapMan bin: Photosynthesis > photophosphorylation > linear electron flow > ferredoxin electron carrier activities > FdC-type ferredoxin electron carrier *(FdC2)
Identifier: 1.1.5.1.3
Parent bin: Photosynthesis > photophosphorylation > linear electron flow > ferredoxin electron carrier activities
